Organism: Callithrix jacchus

Ligands in cell-cell communication lists:
C10orf99: listed by ConnectomeDB2025; inferred from the human pair; PMID 40394646
CEL: listed by ConnectomeDB2025; inferred from the human pair; PMID 18037996
CXCL12: listed by ConnectomeDB2025; inferred from the human pair; PMID 10233851, 12714578, 22370717, 23469143, 8752280, 8752281, 9551924, 9712844
CXCL14: listed by ConnectomeDB2025; inferred from the human pair; PMID 28360196
CXCL17: listed by ConnectomeDB2025; inferred from the human pair; PMID 38502733
ENSCJAG00000003894: listed by ConnectomeDB2025; inferred from the human pair; PMID 23659571
HMGB1 (High mobility group protein B1): listed by ConnectomeDB2025; inferred from the human pair; PMID 22370717
MIF: listed by ConnectomeDB2025; inferred from the human pair; PMID 17435771
TFF2: listed by ConnectomeDB2025; inferred from the human pair; PMID 19064997, 23183167
TFF3: listed by ConnectomeDB2025; inferred from the human pair; PMID 26780310
ZG16B: listed by ConnectomeDB2025; inferred from the human pair; PMID 20802527

Receptor: CXCR4
Protein name: C-X-C chemokine receptor type 4